Organism: Nitrococcus mobilis Nb-231. Proteins placed by automatic annotation (unreviewed entries).

Sub-pathway: (S)-malate from isocitrate
Step 2 of 2: malate synthase (EC 2.3.3.9). Genes: glcB (NB231_00035, A4BTH0)
  glyoxylate + acetyl-CoA + H2O = (S)-malate + CoA + H(+) [RHEA:18181]

Pathway: glyoxylate cycle (carbohydrate metabolism) in Nitrococcus mobilis Nb-231.
